DTTP biosynthesis in Microbacterium ginsengiterrae

Class: Pyrimidine metabolism. Proteins placed by automatic annotation (unreviewed entries).

Member: thymidylate synthase (EC 2.1.1.45). Genes: thyA (HD600_002419, A0A7W9FC83)
  dUMP + (6R)-5,10-methylene-5,6,7,8-tetrahydrofolate = 7,8-dihydrofolate + dTMP [RHEA:12104]
